Organism: Populus trichocarpa
Source: PlantGSEA

Genes (1):
- Potri.012G061100

Gene list: KEGG_PEPTIDYL-TRNA_HYDROLASE,_PTH1_FAMILY
peptidyl-tRNA hydrolase, PTH1 family
